7,8-dihydroneopterin triphosphate biosynthesis in Neorickettsia findlayensis

Class: Cofactor biosynthesis. Proteins placed by automatic annotation (unreviewed entries).

Sub-pathway: 7,8-dihydroneopterin triphosphate from GTP
Step 1 of 1: GTP cyclohydrolase I (EC 3.5.4.16). Genes: GP480_02385 (A0A6P1GAU4)
  GTP + H2O = 7,8-dihydroneopterin 3'-triphosphate + formate + H(+) [RHEA:17473]
